A KEGG organism pathway
Organism: Eubacterium maltosivorans (Prokaryotes > Bacteria > Clostridia > Eubacterium)
Derived from the reference map by orthology, which does not show that the pathway is active here.

[Reactions]
* Hexanoyl-CoA => trans-Hex-2-enoyl-CoA. Hexanoyl-CoA + FAD <=> trans-Hex-2-enoyl-CoA + FADH2 (R04751, EC 1.3.8.1). Catalysed by butyryl-CoA dehydrogenase: CPZ25_015210.
* 3-Oxohexanoyl-CoA <=> Butanoyl-CoA + Acetyl-CoA. Acetyl-CoA + Butanoyl-CoA <=> CoA + 3-Oxohexanoyl-CoA (R01177, EC 2.3.1.9). Catalysed by acetyl-CoA C-acetyltransferase: CPZ25_015195.
* Butanoyl-CoA => Crotonoyl-CoA. Butanoyl-CoA + FAD <=> FADH2 + Crotonoyl-CoA (R01175, EC 1.3.8.1). Catalysed by butyryl-CoA dehydrogenase: CPZ25_015210.
* Acetoacetyl-CoA <=> Acetyl-CoA. 2 Acetyl-CoA <=> CoA + Acetoacetyl-CoA (R00238, EC 2.3.1.9). Catalysed by acetyl-CoA C-acetyltransferase: CPZ25_015195.

This pathway is Fatty acid degradation - Eubacterium maltosivorans.
KEGG pathway emt00071
Class: Metabolism > Lipid metabolism
